EMBL GEMs Alicyclobacillus hesperidum DSM 12489: Fatty acid synthesis
Organism: Alicyclobacillus hesperidum DSM 12489
3 reactions and 6 genes.
The model file names no subsystems; reactions are grouped by the subsystem or pathway that their identifiers have in BiGG, VMH, KEGG or MetaCyc, so a group may be only a fragment of its pathway.

reaction | equation | compartment | EC | gene rule | PMID
KAS13: B-ketoacyl synthetase (octadecanoate) | Acetyl-CoA + 23 H+ + 8 Malonyl-CoA + 16 NADPH → 8 CO2 + 9 CoA + 7 H2O + 16 NADP+ + Octadecanoate (n-C18:0) | cytosol | 2.3.1.41 | WP_006446119.1 and WP_074691432.1 and WP_074693163.1 and WP_074693164.1 and WP_074693165.1 and WP_083341291.1 | -
KAS17: B-ketoacyl synthetase (n-C18:1) | Acetyl-CoA + 22 H+ + 8 Malonyl-CoA + 15 NADPH → 8 CO2 + 9 CoA + 7 H2O + 15 NADP+ + Octadecenoate (n-C18:1) | cytosol | - | WP_006446119.1 and WP_074691432.1 and WP_074693163.1 and WP_074693164.1 and WP_074693165.1 and WP_083341291.1 | -
KAS7: B-ketoacyl synthetase (n-C16:1) | Acetyl-CoA + 19 H+ + 7 Malonyl-CoA + 13 NADPH → 7 CO2 + 8 CoA + 6 H2O + Hexadecenoate (n-C16:1) + 13 NADP+ | cytosol | - | WP_006446119.1 and WP_074691432.1 and WP_074693163.1 and WP_074693164.1 and WP_074693165.1 and WP_083341291.1 | -

Genes: WP_006446119.1, WP_074691432.1, WP_074693163.1, WP_074693164.1, WP_074693165.1, WP_083341291.1